# Lipoic acid metabolism - Capnocytophaga sp. H4358
KEGG pathway caph00785
Organism: Capnocytophaga sp. H4358 (Prokaryotes > Bacteria > Bacteroidota > Capnocytophaga)
Projected from a reference pathway through KEGG orthologs, so not all of it need apply to this organism.
Class: Metabolism > Metabolism of cofactors and vitamins

Pyruvate oxidation, pyruvate => acetyl-CoA (module M00307, complete in this genome):
Step 1: Pyruvate + Thiamin diphosphate => 2-(alpha-Hydroxyethyl)thiamine diphosphate. Pyruvate + Thiamin diphosphate <=> 2-(alpha-Hydroxyethyl)thiamine diphosphate + CO2 (R00014, EC 1.2.4.1). Catalysed by pyruvate dehydrogenase E1 component subunit alpha: pdhA (CGC49_10250); pyruvate dehydrogenase E1 component subunit beta: CGC49_08220.
Step 2: 2-(alpha-Hydroxyethyl)thiamine diphosphate + Enzyme N6-(lipoyl)lysine <=> [Dihydrolipoyllysine-residue acetyltransferase] S-acetyldihydrolipoyllysine + Thiamin diphosphate (R03270, EC 1.2.4.1). Catalysed by pyruvate dehydrogenase E1 component subunit alpha: pdhA; pyruvate dehydrogenase E1 component subunit beta: CGC49_08220.
Step 3: [Dihydrolipoyllysine-residue acetyltransferase] S-acetyldihydrolipoyllysine => Acetyl-CoA + Enzyme N6-(dihydrolipoyl)lysine. Acetyl-CoA + Enzyme N6-(dihydrolipoyl)lysine <=> CoA + [Dihydrolipoyllysine-residue acetyltransferase] S-acetyldihydrolipoyllysine (R02569, EC 2.3.1.12). Catalysed by pyruvate dehydrogenase E2 component (dihydrolipoyllysine-residue acetyltransferase): CGC49_10245.
* Alternative to steps 1-3: Pyruvate => Acetyl-CoA. Pyruvate + CoA + NAD+ <=> Acetyl-CoA + CO2 + NADH + H+ (R00209, EC 1.2.1.104). Catalysed by pyruvate dehydrogenase E1 component subunit alpha: pdhA; pyruvate dehydrogenase E1 component subunit beta: CGC49_08220; dihydrolipoyl dehydrogenase: lpdA (CGC49_02425), lpdA (CGC49_01610); pyruvate dehydrogenase E2 component (dihydrolipoyllysine-residue acetyltransferase): CGC49_10245.
Step 4: Enzyme N6-(dihydrolipoyl)lysine <=> Enzyme N6-(lipoyl)lysine. Enzyme N6-(dihydrolipoyl)lysine + NAD+ <=> Enzyme N6-(lipoyl)lysine + NADH + H+ (R07618, EC 1.8.1.4). Catalysed by dihydrolipoyl dehydrogenase: lpdA.

Lipoic acid biosynthesis, plants and bacteria, octanoyl-ACP => dihydrolipoyl-E2/H (module M00881, complete in this genome):
Step 1: Octanoyl-[acp] => [Lipoyl-carrier protein E2]-N6-octanoyl-L-lysine. Octanoyl-[acp] + Lipoyl-carrier protein E2 <=> [Lipoyl-carrier protein E2]-N6-octanoyl-L-lysine + Acyl-carrier protein (R12427, EC 2.3.1.181). Catalysed by lipoyl(octanoyl) transferase: CGC49_02935.
Step 2: [Lipoyl-carrier protein E2]-N6-octanoyl-L-lysine => Enzyme N6-(dihydrolipoyl)lysine. [Lipoyl-carrier protein E2]-N6-octanoyl-L-lysine + [Fe-S] cluster scaffold protein carrying a [4Fe-4S]2+ cluster + 2 S-Adenosyl-L-methionine + 2 Reduced [2Fe-2S] ferredoxin + 8 H+ <=> Enzyme N6-(dihydrolipoyl)lysine + [Fe-S] cluster scaffold protein + 2 Hydrogen sulfide + 4 Fe2+ + 2 L-Methionine + 2 5'-Deoxyadenosine + 2 Oxidized [2Fe-2S] ferredoxin (R12423, EC 2.8.1.8). Catalysed by lipoyl synthase: lipA (CGC49_08045).
Step 3: From the substrate of step 1: Octanoyl-[acp] => [Glycine cleavage system H]-N6-octanoyl-L-lysine. Octanoyl-[acp] + Glycine cleavage system H <=> [Glycine cleavage system H]-N6-octanoyl-L-lysine + Acyl-carrier protein (R12428, EC 2.3.1.181). Catalysed by lipoyl(octanoyl) transferase: CGC49_02935.
Step 4: [Glycine cleavage system H]-N6-octanoyl-L-lysine => Dihydrolipoylprotein. [Glycine cleavage system H]-N6-octanoyl-L-lysine + [Fe-S] cluster scaffold protein carrying a [4Fe-4S]2+ cluster + 2 S-Adenosyl-L-methionine + 2 Reduced [2Fe-2S] ferredoxin + 8 H+ <=> Dihydrolipoylprotein + [Fe-S] cluster scaffold protein + 2 Hydrogen sulfide + 4 Fe2+ + 2 L-Methionine + 2 5'-Deoxyadenosine + 2 Oxidized [2Fe-2S] ferredoxin (R12424, EC 2.8.1.8). Catalysed by lipoyl synthase: lipA.

Glycine cleavage system (module M00621, complete in this genome):
Step 1: Glycine + Lipoylprotein <=> [Protein]-S8-aminomethyldihydrolipoyllysine + CO2 (R03425, EC 1.4.4.2). Catalysed by glycine cleavage system P protein (glycine dehydrogenase): gcvP (CGC49_08895).
Step 2: [Protein]-S8-aminomethyldihydrolipoyllysine + Tetrahydrofolate <=> Dihydrolipoylprotein + 5,10-Methylenetetrahydrofolate + Ammonia (R04125, EC 2.1.2.10). Catalysed by glycine cleavage system T protein (aminomethyltransferase): gcvT (CGC49_01940).
Step 3: Dihydrolipoylprotein <=> Lipoylprotein. Dihydrolipoylprotein + NAD+ <=> Lipoylprotein + NADH + H+ (R03815, EC 1.8.1.4). Catalysed by dihydrolipoyl dehydrogenase: lpdA.
Step 4: From the substrate of step 2: Glycine + Tetrahydrofolate => Ammonia + 5,10-Methylenetetrahydrofolate. Glycine + Tetrahydrofolate + NAD+ <=> 5,10-Methylenetetrahydrofolate + Ammonia + CO2 + NADH + H+ (R01221, EC 1.4.1.27). Catalysed by glycine cleavage system P protein (glycine dehydrogenase): gcvP; dihydrolipoyl dehydrogenase: lpdA; glycine cleavage system T protein (aminomethyltransferase): gcvT; glycine cleavage system H protein: gcvH (CGC49_10615).

Further reactions:
* 2-Oxoglutarate + Thiamin diphosphate => 3-Carboxy-1-hydroxypropyl-ThPP. 2-Oxoglutarate + Thiamin diphosphate <=> 3-Carboxy-1-hydroxypropyl-ThPP + CO2 (R00621, EC 1.2.4.2). Catalysed by 2-oxoglutarate dehydrogenase E1 component: CGC49_09425.
* 3-Carboxy-1-hydroxypropyl-ThPP + Enzyme N6-(lipoyl)lysine <=> [Dihydrolipoyllysine-residue succinyltransferase] S-succinyldihydrolipoyllysine + Thiamin diphosphate (R03316, EC 1.2.4.2). Catalysed by 2-oxoglutarate dehydrogenase E1 component: CGC49_09425.
* [Dihydrolipoyllysine-residue succinyltransferase] S-glutaryldihydrolipoyllysine => Enzyme N6-(dihydrolipoyl)lysine + Glutaryl-CoA. Glutaryl-CoA + Enzyme N6-(dihydrolipoyl)lysine <=> CoA + [Dihydrolipoyllysine-residue succinyltransferase] S-glutaryldihydrolipoyllysine (R02571, EC 2.3.1.61). Catalysed by 2-oxoglutarate dehydrogenase E2 component (dihydrolipoamide succinyltransferase): CGC49_09445, CGC49_09180.
* [Dihydrolipoyllysine-residue succinyltransferase] S-succinyldihydrolipoyllysine => Succinyl-CoA + Enzyme N6-(dihydrolipoyl)lysine. Succinyl-CoA + Enzyme N6-(dihydrolipoyl)lysine <=> CoA + [Dihydrolipoyllysine-residue succinyltransferase] S-succinyldihydrolipoyllysine (R02570, EC 2.3.1.61). Catalysed by 2-oxoglutarate dehydrogenase E2 component (dihydrolipoamide succinyltransferase): CGC49_09445, CGC49_09180.

Modules complete in this genome:
* Glycine cleavage system (M00621)
* Pyruvate oxidation, pyruvate => acetyl-CoA (M00307)
* Lipoic acid biosynthesis, plants and bacteria, octanoyl-ACP => dihydrolipoyl-E2/H (M00881)
